Guanine degradation in Apis cerana cerana

Class: Purine metabolism. Proteins placed by automatic annotation (unreviewed entries).

Sub-pathway: xanthine from guanine
Step 1 of 1: guanine deaminase (EC 3.5.4.3). Genes: APICC_02358 (A0A2A3ES42)
  guanine + H2O + H(+) = xanthine + NH4(+) [RHEA:14665]
